MapMan bin: Chromatin organisation > post-translational histone modification > histone acetylation > HD1-type histone deacetylase family > class-I histone deacetylase activities
Species: Glycine max
Database: MapMan bin assignment (MapMan store resource 533)
Identifier: 12.3.2.3.1
Parent bin: Chromatin organisation > post-translational histone modification > histone acetylation > HD1-type histone deacetylase family
Child terms with annotated genes: Chromatin organisation > post-translational histone modification > histone acetylation > HD1-type histone deacetylase family > class-I histone deacetylase activities > HDA9-PWR deacetylation complex (11); Chromatin organisation > post-translational histone modification > histone acetylation > HD1-type histone deacetylase family > class-I histone deacetylase activities > SNL-HDA19 histone deacetylase complex (25); Chromatin organisation > post-translational histone modification > histone acetylation > HD1-type histone deacetylase family > class-I histone deacetylase activities > HHP1-HDA6 histone deacetylation complex (17); Chromatin organisation > post-translational histone modification > histone acetylation > HD1-type histone deacetylase family > class-I histone deacetylase activities > histone deacetylase (HDA8) (12)

Chromatin organisation > post-translational histone modification > histone acetylation > HD1-type histone deacetylase family > class-I histone deacetylase activities > HDA9-PWR deacetylation complex (11):
- LOC100792917 (WD40 repeat-containing protein HOS15)
- LOC100810588 (uncharacterized LOC100810588)
- LOC100794963 (WD40 repeat-containing protein HOS15)
- HDA12 (histone deacetylase)
- glyma.13g071700
- glyma.17g165700
- LOC100806246 (uncharacterized LOC100806246)
- LOC100779840 (WD40 repeat-containing protein HOS15)
- LOC100810406 (WD40 repeat-containing protein HOS15)
- HDA13 (histone deacetylase)
- LOC100783690 (WD40 repeat-containing protein HOS15)

Chromatin organisation > post-translational histone modification > histone acetylation > HD1-type histone deacetylase family > class-I histone deacetylase activities > SNL-HDA19 histone deacetylase complex (25):
- glyma.01g038300
- glyma.07g081500
- HDA1 (histone deacetylase)
- HDA11 (histone deacetylase)
- HDA16 (histone deacetylase)
- HDA2 (histone deacetylase)
- HDA3 (histone deacetylase)
- HDA7 (histone deacetylase)
- HDA9 (histone deacetylase)
- LOC100526922 (uncharacterized LOC100526922)
- LOC100775559 (zinc finger CCCH domain-containing protein 13)
- LOC100781798 (paired amphipathic helix protein Sin3-like 3)
- LOC100782878 (paired amphipathic helix protein Sin3-like 3)
- LOC100784573 (histone deacetylase complex subunit SAP30-like protein)
- LOC100787225 (histone deacetylase complex subunit AFR2-like)
- LOC100795503 (uncharacterized LOC100795503)
- LOC100798761 (uncharacterized LOC100798761)
- LOC100806535 (uncharacterized LOC100806535)
- LOC100807181 (paired amphipathic helix protein Sin3-like 2)
- LOC100809195 (uncharacterized LOC100809195)
- LOC100811928 (paired amphipathic helix protein Sin3-like 4)
- LOC100812405 (paired amphipathic helix protein Sin3-like 2)
- LOC100813398 (paired amphipathic helix protein Sin3-like 4)
- LOC100819424 (zinc finger CCCH domain-containing protein 13)
- LOC106799801 (paired amphipathic helix protein Sin3-like 3)

Chromatin organisation > post-translational histone modification > histone acetylation > HD1-type histone deacetylase family > class-I histone deacetylase activities > HHP1-HDA6 histone deacetylation complex (17):
glyma.09g087600, glyma.20g235000, HDA16, HDA3, HDA7, LOC100790117, LOC100790199, LOC100802350, LOC100807168, LOC100809377, LOC100810153, LOC102661068, LOC102661961, LOC102662535, LOC102665859, LOC102669199, LOC102669877

Chromatin organisation > post-translational histone modification > histone acetylation > HD1-type histone deacetylase family > class-I histone deacetylase activities > histone deacetylase (HDA8) (12):
- HDA7 (histone deacetylase)
- glyma.14g157100
- HDA1 (histone deacetylase)
- HDA14 (histone deacetylase)
- HDA16 (histone deacetylase)
- HDA9 (histone deacetylase)
- HDA2 (histone deacetylase)
- HDA12 (histone deacetylase)
- HDA3 (histone deacetylase)
- glyma.06g178800
- HDA11 (histone deacetylase)
- HDA13 (histone deacetylase)
